Pathway: Cysteine and methionine metabolism - Felis catus (domestic cat)
KEGG pathway fca00270
Organism: Felis catus (domestic cat) (Eukaryotes > Animals > Mammals > Carnivora)
Projected from a reference pathway through KEGG orthologs, so not all of it need apply to this organism.
Class: Metabolism > Amino acid metabolism

Cysteine and methionine are sulfur-containing amino acids. Cysteine is synthesized from serine through different pathways in different organism groups. In bacteria and plants, cysteine is converted from serine (via acetylserine) by transfer of hydrogen sulfide. In animals, methionine-derived homocysteine is used as sulfur source and its condensation product with serine (cystathionine) is converted to cysteine. Cysteine is metabolized to pyruvate in multiple routes. Methionine is an essential amino acid, which animals cannot synthesize. In bacteria and plants, methionine is synthesized from aspartate. S-Adenosylmethionine (SAM), synthesized from methionine and ATP, is a methyl group donor in many important transfer reactions including DNA methylation for regulation of gene expression. SAM may also be used to regenerate methionine in the methionine salvage pathway.

[Methionine salvage pathway (module M00034, complete in this genome)]
1. L-Methionine => S-Adenosyl-L-methionine. Orthophosphate + Diphosphate + S-Adenosyl-L-methionine <=> ATP + L-Methionine + H2O (R00177, EC 2.5.1.6). Catalysed by S-adenosylmethionine synthetase: MAT2B (101086784), MAT2A (101085366), MAT1A (101101506).
2. S-Adenosyl-L-methionine => S-Adenosylmethioninamine. S-Adenosyl-L-methionine + H+ <=> S-Adenosylmethioninamine + CO2 (R00178, EC 4.1.1.50). Catalysed by S-adenosylmethionine decarboxylase: AMD1 (101084109).
3. S-Adenosylmethioninamine => 5'-Methylthioadenosine. S-Adenosylmethioninamine + Putrescine <=> 5'-Methylthioadenosine + Spermidine (R01920, EC 2.5.1.16). Catalysed by spermidine synthase: SRM (101097498).
4. 5'-Methylthioadenosine => 5-Methylthio-D-ribose. Reaction R01401. No gene is listed for this step.
5. 5-Methylthio-D-ribose => S-Methyl-5-thio-D-ribose 1-phosphate. Reaction R04143. No gene is listed for this step.
Alternative to steps 4-5: 5'-Methylthioadenosine => S-Methyl-5-thio-D-ribose 1-phosphate. 5'-Methylthioadenosine + Orthophosphate <=> Adenine + S-Methyl-5-thio-D-ribose 1-phosphate (R01402, EC 2.4.2.28). Catalysed by 5'-methylthioadenosine phosphorylase: MTAP (101088961); purine-nucleoside/S-methyl-5'-thioadenosine phosphorylase / adenosine deaminase: LACC1 (101086030).
6. S-Methyl-5-thio-D-ribose 1-phosphate <=> S-Methyl-5-thio-D-ribulose 1-phosphate (R04420, EC 5.3.1.23). Catalysed by methylthioribose-1-phosphate isomerase: MRI1 (101095082), MRI1 (111558136).
7. S-Methyl-5-thio-D-ribulose 1-phosphate => 2,3-Diketo-5-methylthiopentyl-1-phosphate. S-Methyl-5-thio-D-ribulose 1-phosphate <=> 2,3-Diketo-5-methylthiopentyl-1-phosphate + H2O (R07392, EC 4.2.1.109). Catalysed by methylthioribulose-1-phosphate dehydratase: APIP (101095130).
8. 2,3-Diketo-5-methylthiopentyl-1-phosphate => 2-Hydroxy-3-keto-5-methylthiopentenyl-1-phosphate. Reaction R07393. No gene is listed for this step.
9. 2-Hydroxy-3-keto-5-methylthiopentenyl-1-phosphate => 1,2-Dihydroxy-5-(methylthio)pent-1-en-3-one. Reaction R07394. No gene is listed for this step.
Alternative to steps 8-9: 2,3-Diketo-5-methylthiopentyl-1-phosphate => 1,2-Dihydroxy-5-(methylthio)pent-1-en-3-one. 2,3-Diketo-5-methylthiopentyl-1-phosphate + H2O <=> 1,2-Dihydroxy-5-(methylthio)pent-1-en-3-one + Orthophosphate (R07395, EC 3.1.3.77). Catalysed by enolase-phosphatase E1: ENOPH1 (101087835).
10. 1,2-Dihydroxy-5-(methylthio)pent-1-en-3-one => 4-Methylthio-2-oxobutanoic acid. 1,2-Dihydroxy-5-(methylthio)pent-1-en-3-one + Oxygen <=> 4-Methylthio-2-oxobutanoic acid + Formate (R07364, EC 1.13.11.54). Catalysed by 1,2-dihydroxy-3-keto-5-methylthiopentene dioxygenase: ADI1 (101097719).
11. 4-Methylthio-2-oxobutanoic acid => L-Methionine. 4-Methylthio-2-oxobutanoic acid + L-Glutamate <=> L-Methionine + 2-Oxoglutarate (R07396, EC 2.6.1.5). Catalysed by tyrosine aminotransferase: TAT (101080599).

[Methionine degradation (module M00035, complete in this genome)]
1. L-Methionine => S-Adenosyl-L-methionine. Reaction R00177 (MAT2B, MAT2A, MAT1A), as in step 1 of module M00034.
2. S-Adenosyl-L-methionine => S-Adenosyl-L-homocysteine. S-Adenosyl-L-methionine + DNA cytosine <=> S-Adenosyl-L-homocysteine + 5-Methylcytosine in DNA (R04858, EC 2.1.1.37). Catalysed by DNA (cytosine-5)-methyltransferase 1: DNMT1 (101093502); DNA (cytosine-5)-methyltransferase 3: DNMT3A (100510798); DNA (cytosine-5)-methyltransferase 3B: DNMT3B (101092926).
3. S-Adenosyl-L-homocysteine => L-Homocysteine. S-Adenosyl-L-homocysteine + H2O <=> Adenosine + L-Homocysteine (R00192, EC 3.13.2.1). Catalysed by adenosylhomocysteinase: AHCY (101086386), AHCYL2 (101085195), AHCYL1 (101080313).
4. L-Serine + L-Homocysteine => L-Cystathionine. L-Serine + L-Homocysteine <=> L-Cystathionine + H2O (R01290, EC 4.2.1.22). Catalysed by cystathionine beta-synthase: CBS (101093038).

[Further reactions]
L-Cystathionine => L-Homocysteine. L-Cystathionine + H2O <=> L-Homocysteine + Ammonia + Pyruvate (R01286, EC 4.4.1.13). Catalysed by kynurenine---oxoglutarate transaminase / cysteine-S-conjugate beta-lyase / glutamine---phenylpyruvate transaminase: KYAT1 (101082605), KYAT3 (101082171).
L-Homocysteine => L-Methionine. 5-Methyltetrahydrofolate + L-Homocysteine <=> Tetrahydrofolate + L-Methionine (R00946, EC 2.1.1.13). Catalysed by 5-methyltetrahydrofolate--homocysteine methyltransferase: MTR (101101166).
L-Cystathionine <=> L-Cysteine. L-Cystathionine + H2O <=> L-Cysteine + Ammonia + 2-Oxobutanoate (R01001, EC 4.4.1.1). Catalysed by cystathionine gamma-lyase: CTH (101083282).
4-Methylthio-2-oxobutanoic acid => L-Methionine. L-Methionine + H2O + Oxygen <=> 4-Methylthio-2-oxobutanoic acid + Ammonia + Hydrogen peroxide (R00648, EC 1.4.3.2). Catalysed by L-amino-acid oxidase: IL4I1 (101100683), 111561629.
S-Adenosylmethioninamine => 5'-Methylthioadenosine. S-Adenosylmethioninamine + Spermidine <=> 5'-Methylthioadenosine + Spermine (R02869, EC 2.5.1.22). Catalysed by spermine synthase: SMS (101090842).
1,2-Dihydroxy-5-(methylthio)pent-1-en-3-one => 3-(Methylthio)propanoate. 1,2-Dihydroxy-5-(methylthio)pent-1-en-3-one + Oxygen <=> 3-(Methylthio)propanoate + Formate + CO (R07363, EC 1.13.11.53). Catalysed by 1,2-dihydroxy-3-keto-5-methylthiopentene dioxygenase: ADI1.
L-Homocysteine => L-Methionine. Betaine + L-Homocysteine <=> N,N-Dimethylglycine + L-Methionine (R02821, EC 2.1.1.5). Catalysed by betaine-homocysteine S-methyltransferase: BHMT (101085179).
L-Homocysteine => L-Methionine. S-Methyl-L-methionine + L-Homocysteine <=> 2 L-Methionine (R11063, EC 2.1.1.10). Catalysed by homocysteine S-methyltransferase: BHMT2 (101084933).
2-Oxobutanoate <=> (S)-2-Aminobutanoate. (S)-2-Aminobutanoate + 2-Oxoglutarate <=> 2-Oxobutanoate + L-Glutamate (R10991, EC 2.6.1.42). Catalysed by branched-chain amino acid aminotransferase: BCAT1 (101097404), BCAT2 (101085087).
(S)-2-Aminobutanoate => gamma-L-Glutamyl-L-2-aminobutyrate. ATP + L-Glutamate + (S)-2-Aminobutanoate <=> ADP + Orthophosphate + gamma-L-Glutamyl-L-2-aminobutyrate (R10993, EC 6.3.2.2). Catalysed by glutamate---cysteine ligase catalytic subunit: GCLC (101096568); glutamate---cysteine ligase regulatory subunit: GCLM (101081562).
gamma-L-Glutamyl-L-2-aminobutyrate => Ophthalmate. ATP + gamma-L-Glutamyl-L-2-aminobutyrate + Glycine <=> ADP + Orthophosphate + Ophthalmate (R10994, EC 6.3.2.3). Catalysed by glutathione synthase: GSS (101084439).
2-Oxobutanoate <=> (S)-2-Aminobutanoate. L-Alanine + 2-Oxobutanoate <=> Pyruvate + (S)-2-Aminobutanoate (R10992, EC 2.6.1.44). Catalysed by alanine-glyoxylate transaminase / (R)-3-amino-2-methylpropionate-pyruvate transaminase: AGXT2 (101097947).
L-Cysteine <=> Pyruvate. L-Cysteine + H2O <=> Hydrogen sulfide + Pyruvate + Ammonia (R00782, EC 4.4.1.1, 4.4.1.13). Catalysed by kynurenine---oxoglutarate transaminase / cysteine-S-conjugate beta-lyase / glutamine---phenylpyruvate transaminase: KYAT1, KYAT3; cystathionine gamma-lyase: CTH.
L-Cysteine => 3-Sulfino-L-alanine. L-Cysteine + Oxygen <=> 3-Sulfino-L-alanine (R00893, EC 1.13.11.20). Catalysed by cysteine dioxygenase: CDO1 (101090583).
3-Sulfino-L-alanine => 3-Sulfinylpyruvate. 3-Sulfino-L-alanine + 2-Oxoglutarate <=> 3-Sulfinylpyruvate + L-Glutamate (R02619, EC 2.6.1.1). Catalysed by aspartate aminotransferase, cytoplasmic: GOT1 (101085155), GOT1L1 (101099457); aspartate aminotransferase, mitochondrial: GOT2 (101090160).
Mercaptopyruvate => 3-Mercaptolactate. 3-Mercaptolactate + NAD+ <=> Mercaptopyruvate + NADH + H+ (R03104, EC 1.1.1.27). Catalysed by L-lactate dehydrogenase: LDHB (101092373), LDHA (101100248), LDHAL6B (101086566), LDHC (101100667), LDHAL6A (109492041).
Mercaptopyruvate => Pyruvate. Mercaptopyruvate + Thioredoxin <=> Hydrogen sulfide + Pyruvate + Thioredoxin disulfide (R03105, EC 2.8.1.2). Catalysed by thiosulfate/3-mercaptopyruvate sulfurtransferase: TST (101095994), MPST (101091882).
L-Cysteine <=> Mercaptopyruvate. L-Cysteine + 2-Oxoglutarate <=> Mercaptopyruvate + Glutamate (R00896, EC 2.6.1.1). Catalysed by aspartate aminotransferase, cytoplasmic: GOT1, GOT1L1; aspartate aminotransferase, mitochondrial: GOT2.
L-Cysteate <=> 3-Sulfopyruvate. L-Cysteate + 2-Oxoglutarate <=> 3-Sulfopyruvate + L-Glutamate (R02433, EC 2.6.1.1). Catalysed by aspartate aminotransferase, cytoplasmic: GOT1, GOT1L1; aspartate aminotransferase, mitochondrial: GOT2.
L-Cystine => Thiocysteine. L-Cystine + H2O <=> Pyruvate + Ammonia + Thiocysteine (R02408, EC 4.4.1.1, 4.4.1.13). Catalysed by kynurenine---oxoglutarate transaminase / cysteine-S-conjugate beta-lyase / glutamine---phenylpyruvate transaminase: KYAT1, KYAT3; cystathionine gamma-lyase: CTH.
L-Serine => Dehydroalanine. L-Serine <=> Dehydroalanine + H2O (R00590, EC 4.3.1.17). Catalysed by L-serine/L-threonine ammonia-lyase: SDS (101086928), SDSL (101089899).
O-Phospho-L-serine <=> 3-Phosphonooxypyruvate. O-Phospho-L-serine + 2-Oxoglutarate <=> 3-Phosphonooxypyruvate + L-Glutamate (R04173, EC 2.6.1.52). Catalysed by phosphoserine aminotransferase: PSAT1 (101095525).
3-Phosphonooxypyruvate <=> 3-Phospho-D-glycerate. 3-Phospho-D-glycerate + NAD+ <=> 3-Phosphonooxypyruvate + NADH + H+ (R01513, EC 1.1.1.95). Catalysed by D-3-phosphoglycerate dehydrogenase / 2-oxoglutarate reductase: PHGDH (101088505).
(2R)-3-Sulfolactate <=> 3-Sulfopyruvate. (2R)-3-Sulfolactate + NAD+ <=> 3-Sulfopyruvate + NADH + H+ (R07136, EC 1.1.1.37). Catalysed by malate dehydrogenase: MDH1 (493924); malate dehydrogenase: MDH2 (101084845).

[Compounds on the reference map, across all species]
S-Adenosyl-L-methionine; S-Adenosyl-L-homocysteine; Pyruvate; L-Alanine; L-Aspartate; Glutathione; Sulfate; L-Serine; L-Methionine; Sulfite; L-Cysteine; 2-Oxobutanoate; L-Homocysteine; 5'-Methylthioadenosine; 3-Phospho-D-glycerate; L-Homoserine; Hydrogen sulfide; Methanethiol; L-Aspartate 4-semialdehyde; L-Cystine; L-Cysteate; 3-Sulfino-L-alanine; D-Cysteine; Mercaptopyruvate; O-Acetyl-L-serine; O-Phospho-L-serine; O-Acetyl-L-homoserine; O-Phospho-L-homoserine; O-Succinyl-L-homoserine; S-Adenosylmethioninamine; 4-Methylthio-2-oxobutanoic acid; 1-Aminocyclopropane-1-carboxylate; L-Homocystine; Thiocysteine; Dehydroalanine; L-Cystathionine; (S)-2-Aminobutanoate; L-Methionine S-oxide; 4-Phospho-L-aspartate; 5-Methylthio-D-ribose; N-Formylmethionine; 3-Phosphonooxypyruvate; S-Inosyl-L-homocysteine; S-Ribosyl-L-homocysteine; S-Methyl-5-thio-D-ribose 1-phosphate; S-Methyl-5-thio-D-ribulose 1-phosphate; Nicotianamine; Aminoacyl-L-methionine; S-Glutathionyl-L-cysteine; 3-Sulfinylpyruvate; 3-Sulfopyruvate; 3-Mercaptolactate; S-Sulfo-L-cysteine; Ethylene; 3-(Methylthio)propanoate; Sulfur dioxide; 1-Deoxy-D-xylulose 5-phosphate; HSO3-; (S)-3-Sulfolactate; (2R)-3-Sulfolactate; 1,2-Dihydroxy-5-(methylthio)pent-1-en-3-one; 2,3-Diketo-5-methylthiopentyl-1-phosphate; 2-Hydroxy-3-keto-5-methylthiopentenyl-1-phosphate; N-Acyl-L-homoserine lactone; 5'-S-Methyl-5'-thioinosine; gamma-L-Glutamyl-L-2-aminobutyrate; Ophthalmate; S-Methyl-1-thio-D-xylulose 5-phosphate

[Modules complete in this genome]
Methionine degradation (M00035)
Methionine salvage pathway (M00034)
Cysteine biosynthesis, homocysteine + serine => cysteine (M00338)

[Related pathways]
Glycolysis / Gluconeogenesis; Alanine, aspartate and glutamate metabolism; Glycine, serine and threonine metabolism; Valine, leucine and isoleucine biosynthesis; Taurine and hypotaurine metabolism; Glutathione metabolism; Pyruvate metabolism; Propanoate metabolism; Pantothenate and CoA biosynthesis; Terpenoid backbone biosynthesis; Sulfur metabolism

[References]
Sekowska A et al. Bacterial variations on the methionine salvage pathway. BMC Microbiol 4:9 (2004) doi:10.1186/1471-2180-4-9
Ashida H et al. A functional link between RuBisCO-like protein of Bacillus and photosynthetic RuBisCO. Science 302:286-90 (2003) doi:10.1126/science.1086997
Sekowska A and Danchin A. The methionine salvage pathway in Bacillus subtilis. BMC Microbiol 2:8 (2002) doi:10.1186/1471-2180-2-8
Berger BJ et al. Methionine regeneration and aminotransferases in Bacillus subtilis, Bacillus cereus, and Bacillus anthracis. J Bacteriol 185:2418-31 (2003) doi:10.1128/JB.185.8.2418-2431.2003
Goyer A et al. Functional characterization of a methionine gamma-lyase in Arabidopsis and its implication in an alternative to the reverse trans-sulfuration pathway. Plant Cell Physiol 48:232-42 (2007) doi:10.1093/pcp/pcl055
Rebeille F et al. Methionine catabolism in Arabidopsis cells is initiated by a gamma-cleavage process and leads to S-methylcysteine and isoleucine syntheses. Proc Natl Acad Sci U S A 103:15687-92 (2006) doi:10.1073/pnas.0606195103
Pirkov I et al. A complete inventory of all enzymes in the eukaryotic methionine salvage pathway. FEBS J 275:4111-20 (2008) doi:10.1111/j.1742-4658.2008.06552.x
Ashida H et al. Enzymatic characterization of 5-methylthioribulose-1-phosphate dehydratase of the methionine salvage pathway in Bacillus subtilis. Biosci Biotechnol Biochem 72:959-67 (2008) doi:10.1271/bbb.70651
Kitabatake M et al. Cysteine biosynthesis pathway in the archaeon Methanosarcina barkeri encoded by acquired bacterial genes? J Bacteriol 182:143-5 (2000) doi:10.1128/JB.182.1.143-145.2000
Mino K and Ishikawa K. Characterization of a novel thermostable O-acetylserine sulfhydrylase from Aeropyrum pernix K1. J Bacteriol 185:2277-84 (2003) doi:10.1128/JB.185.7.2277-2284.2003
Tanabe S. Development of assay methods for endogenous inorganic sulfur compounds and sulfurtransferases and evaluation of the physiological functions of bound sulfur. Yakugaku Zasshi 128:881-900 (2008) doi:10.1248/yakushi.128.881
Nishizuka Y et al. [Cellular Functions and Metabolic Maps] (In Japanese) Tokyo Kagaku Dojin (1997)
Gutierrez JA et al. Transition state analogs of 5'-methylthioadenosine nucleosidase disrupt quorum sensing. Nat Chem Biol 5:251-7 (2009) doi:10.1038/nchembio.153
